LPS lipid A biosynthesis in Algoriphagus sanaruensis

Class: Bacterial outer membrane biogenesis. Proteins placed by automatic annotation (unreviewed entries).

Member: UDP-3-O-(3-hydroxymyristoyl)glucosamine N-acyltransferase (EC 2.3.1.191). Genes: lpxD (AO498_08130, A0A142EMM4)
  a UDP-3-O-[(3R)-3-hydroxyacyl]-alpha-D-glucosamine + a (3R)-hydroxyacyl-[ACP] = a UDP-2-N,3-O-bis[(3R)-3-hydroxyacyl]-alpha-D-glucosamine + holo-[ACP] + H(+) [RHEA:53836]
